A KEGG organism pathway
Organism: Macrococcoides bohemicum (Prokaryotes > Bacteria > Bacilli > Macrococcoides)
The steps and any description are KEGG's general ones. This genome's genes are matched to them by orthology.

[Reaction sequence 1]
1. L-Methionine => S-Adenosyl-L-methionine. Orthophosphate + Diphosphate + S-Adenosyl-L-methionine <=> ATP + L-Methionine + H2O (R00177, EC 2.5.1.6). Catalysed by S-adenosylmethionine synthetase: HT586_09395.
2. S-Adenosyl-L-methionine => S-Adenosylmethioninamine. S-Adenosyl-L-methionine + H+ <=> S-Adenosylmethioninamine + CO2 (R00178, EC 4.1.1.50). Catalysed by S-adenosylmethionine decarboxylase: HT586_10340.
3. S-Adenosylmethioninamine => 5'-Methylthioadenosine. S-Adenosylmethioninamine + Putrescine <=> 5'-Methylthioadenosine + Spermidine (R01920, EC 2.5.1.16). Catalysed by spermidine synthase: speE (HT586_10345).
4. 5'-Methylthioadenosine => 5-Methylthio-D-ribose. 5'-Methylthioadenosine + H2O <=> Adenine + 5-Methylthio-D-ribose (R01401, EC 3.2.2.9). Catalysed by adenosylhomocysteine nucleosidase: mtnN (HT586_08040).
5. 5-Methylthio-D-ribose => S-Methyl-5-thio-D-ribose 1-phosphate. ATP + 5-Methylthio-D-ribose <=> ADP + S-Methyl-5-thio-D-ribose 1-phosphate (R04143, EC 2.7.1.100). Catalysed by 5-methylthioribose kinase: mtnK (HT586_11445).
- Alternative to steps 4-5: 5'-Methylthioadenosine => S-Methyl-5-thio-D-ribose 1-phosphate. 5'-Methylthioadenosine + Orthophosphate <=> Adenine + S-Methyl-5-thio-D-ribose 1-phosphate (R01402, EC 2.4.2.28). Catalysed by purine-nucleoside/S-methyl-5'-thioadenosine phosphorylase / adenosine deaminase: pgeF (HT586_05180).
6. S-Methyl-5-thio-D-ribose 1-phosphate <=> S-Methyl-5-thio-D-ribulose 1-phosphate (R04420, EC 5.3.1.23). Catalysed by methylthioribose-1-phosphate isomerase: mtnA (HT586_11450).
7. S-Methyl-5-thio-D-ribulose 1-phosphate => 2,3-Diketo-5-methylthiopentyl-1-phosphate. S-Methyl-5-thio-D-ribulose 1-phosphate <=> 2,3-Diketo-5-methylthiopentyl-1-phosphate + H2O (R07392, EC 4.2.1.109). Catalysed by methylthioribulose-1-phosphate dehydratase: mtnB (HT586_11480).
8. 2,3-Diketo-5-methylthiopentyl-1-phosphate <=> 2-Hydroxy-3-keto-5-methylthiopentenyl-1-phosphate (R07393, EC 5.3.2.5). Catalysed by 2,3-diketo-5-methylthiopentyl-1-phosphate enolase: HT586_11470.
9. 2-Hydroxy-3-keto-5-methylthiopentenyl-1-phosphate => 1,2-Dihydroxy-5-(methylthio)pent-1-en-3-one. 2-Hydroxy-3-keto-5-methylthiopentenyl-1-phosphate + H2O <=> 1,2-Dihydroxy-5-(methylthio)pent-1-en-3-one + Orthophosphate (R07394, EC 3.1.3.87). Catalysed by 2-hydroxy-3-keto-5-methylthiopentenyl-1-phosphate phosphatase: HT586_11475.
10. 1,2-Dihydroxy-5-(methylthio)pent-1-en-3-one => 4-Methylthio-2-oxobutanoic acid. 1,2-Dihydroxy-5-(methylthio)pent-1-en-3-one + Oxygen <=> 4-Methylthio-2-oxobutanoic acid + Formate (R07364, EC 1.13.11.54). Catalysed by 1,2-dihydroxy-3-keto-5-methylthiopentene dioxygenase: HT586_11485.
11. 4-Methylthio-2-oxobutanoic acid <=> L-Methionine. L-Glutamine + 4-Methylthio-2-oxobutanoic acid <=> 2-Oxoglutaramate + L-Methionine (R12507, EC 2.6.1.117). Catalysed by L-glutamine---4-(methylsulfanyl)-2-oxobutanoate aminotransferase: HT586_01590.

[Reaction sequence 2]
1. L-Serine <=> O-Acetyl-L-serine. L-Serine + Acetyl-CoA <=> O-Acetyl-L-serine + CoA (R00586, EC 2.3.1.30). Catalysed by serine O-acetyltransferase: cysE (HT586_11765).
2. O-Acetyl-L-serine + Hydrogen sulfide => L-Cysteine. O-Acetyl-L-serine + Hydrogen sulfide <=> L-Cysteine + Acetate (R00897, EC 2.5.1.47). Catalysed by cysteine synthase: cysK (HT586_11935).

[Reaction sequence 3 (genes listed for only part of it)]
1. L-Aspartate => 4-Phospho-L-aspartate. ATP + L-Aspartate <=> ADP + 4-Phospho-L-aspartate (R00480, EC 2.7.2.4). Catalysed by aspartate kinase: HT586_06185, HT586_06665.
2. 4-Phospho-L-aspartate => L-Aspartate 4-semialdehyde. L-Aspartate 4-semialdehyde + Orthophosphate + NADP+ <=> 4-Phospho-L-aspartate + NADPH + H+ (R02291, EC 1.2.1.11). Catalysed by aspartate-semialdehyde dehydrogenase: HT586_06670.
3. L-Aspartate 4-semialdehyde <=> L-Homoserine. L-Homoserine + NAD+ <=> L-Aspartate 4-semialdehyde + NADH + H+ (R01773, EC 1.1.1.3). Catalysed by homoserine dehydrogenase: HT586_06190. Alternatively: L-Homoserine + NADP+ <=> L-Aspartate 4-semialdehyde + NADPH + H+ (R01775, EC 1.1.1.3). Catalysed by homoserine dehydrogenase: HT586_06190.
4. L-Homoserine <=> O-Succinyl-L-homoserine. Succinyl-CoA + L-Homoserine <=> CoA + O-Succinyl-L-homoserine (R01777, EC 2.3.1.46). Catalysed by homoserine O-succinyltransferase/O-acetyltransferase: HT586_01050.
5. O-Succinyl-L-homoserine => L-Cystathionine. Reaction R03260. No gene is listed for this step.
6. From the product of step 3: L-Homoserine => O-Phospho-L-homoserine. ATP + L-Homoserine <=> ADP + O-Phospho-L-homoserine (R01771, EC 2.7.1.39). Catalysed by homoserine kinase: HT586_06200.
7. O-Phospho-L-homoserine => L-Cystathionine. Reaction R13363. No gene is listed for this step.
8. L-Cystathionine => L-Homocysteine. L-Cystathionine + H2O <=> L-Homocysteine + Ammonia + Pyruvate (R01286, EC 4.4.1.13). Catalysed by cysteine-S-conjugate beta-lyase: HT586_08995.
9. L-Homocysteine => L-Methionine. Reaction R00946 or R04405. No gene is listed for this step.

[Reaction sequence 4 (genes listed for only part of it)]
1. L-Methionine => S-Adenosyl-L-methionine. Reaction R00177 (HT586_09395), as in step 1 of reaction sequence 1.
2. S-Adenosyl-L-methionine => S-Adenosyl-L-homocysteine. Reaction R10404. No gene is listed for this step.
3. S-Adenosyl-L-homocysteine => S-Ribosyl-L-homocysteine. S-Adenosyl-L-homocysteine + H2O <=> S-Ribosyl-L-homocysteine + Adenine (R00194, EC 3.2.2.9). Catalysed by adenosylhomocysteine nucleosidase: mtnN.
4. S-Ribosyl-L-homocysteine => L-Homocysteine. S-Ribosyl-L-homocysteine <=> (S)-4,5-Dihydroxypentane-2,3-dione + L-Homocysteine (R01291, EC 4.4.1.21). Catalysed by S-ribosylhomocysteine lyase: HT586_11105.
5. L-Homocysteine => L-Cystathionine. O-Acetyl-L-serine + L-Homocysteine <=> L-Cystathionine + Acetate (R10305, EC 2.5.1.134). Catalysed by cystathionine beta-synthase (O-acetyl-L-serine): HT586_11095.
6. L-Cystathionine <=> L-Cysteine. L-Cystathionine + H2O <=> L-Cysteine + Ammonia + 2-Oxobutanoate (R01001, EC 4.4.1.1). Catalysed by cystathionine gamma-lyase / homocysteine desulfhydrase: HT586_11100.

[Further reactions]
- S-Adenosyl-L-methionine => S-Adenosyl-L-homocysteine. S-Adenosyl-L-methionine + DNA cytosine <=> S-Adenosyl-L-homocysteine + 5-Methylcytosine in DNA (R04858, EC 2.1.1.37). Catalysed by DNA (cytosine-5)-methyltransferase 1: dcm (HT586_00165).
- Methanethiol => L-Methionine. O-Acetyl-L-homoserine + Methanethiol <=> L-Methionine + Acetate (R00651, EC 2.5.1.49). Catalysed by O-acetylhomoserine (thiol)-lyase: HT586_01055.
- 1,2-Dihydroxy-5-(methylthio)pent-1-en-3-one => 3-(Methylthio)propanoate. 1,2-Dihydroxy-5-(methylthio)pent-1-en-3-one + Oxygen <=> 3-(Methylthio)propanoate + Formate + CO (R07363, EC 1.13.11.53). Catalysed by 1,2-dihydroxy-3-keto-5-methylthiopentene dioxygenase: HT586_11485.
- L-Homoserine => O-Acetyl-L-homoserine. Acetyl-CoA + L-Homoserine <=> CoA + O-Acetyl-L-homoserine (R01776, EC 2.3.1.31). Catalysed by homoserine O-succinyltransferase/O-acetyltransferase: HT586_01050.
- O-Acetyl-L-homoserine => L-Homocysteine. O-Acetyl-L-homoserine + Hydrogen sulfide <=> L-Homocysteine + Acetate (R01287, EC 2.5.1.49). Catalysed by O-acetylhomoserine (thiol)-lyase: HT586_01055.
- O-Acetyl-L-homoserine => L-Homocysteine. O-Acetyl-L-homoserine + Thiosulfate + Thioredoxin + H+ <=> L-Homocysteine + Sulfite + Thioredoxin disulfide + Acetate (R02026). Catalysed by O-acetylhomoserine (thiol)-lyase: HT586_01055.
- 2-Oxobutanoate <=> (S)-2-Aminobutanoate. (S)-2-Aminobutanoate + 2-Oxoglutarate <=> 2-Oxobutanoate + L-Glutamate (R10991, EC 2.6.1.42). Catalysed by branched-chain amino acid aminotransferase: HT586_11630.
- L-Cysteine <=> Pyruvate. L-Cysteine + H2O <=> Hydrogen sulfide + Pyruvate + Ammonia (R00782, EC 4.4.1.1, 4.4.1.13). Catalysed by cysteine-S-conjugate beta-lyase: HT586_08995; cystathionine gamma-lyase / homocysteine desulfhydrase: HT586_11100.
- 3-Sulfino-L-alanine => 3-Sulfinylpyruvate. 3-Sulfino-L-alanine + 2-Oxoglutarate <=> 3-Sulfinylpyruvate + L-Glutamate (R02619, EC 2.6.1.1). Catalysed by aspartate aminotransferase: HT586_06980.
- Mercaptopyruvate => 3-Mercaptolactate. 3-Mercaptolactate + NAD+ <=> Mercaptopyruvate + NADH + H+ (R03104, EC 1.1.1.27). Catalysed by L-lactate dehydrogenase: HT586_01475.
- Mercaptopyruvate => Pyruvate. Mercaptopyruvate + Thioredoxin <=> Hydrogen sulfide + Pyruvate + Thioredoxin disulfide (R03105, EC 2.8.1.2). Catalysed by thiosulfate/3-mercaptopyruvate sulfurtransferase: HT586_06895.
- L-Cysteine <=> Mercaptopyruvate. L-Cysteine + 2-Oxoglutarate <=> Mercaptopyruvate + Glutamate (R00896, EC 2.6.1.1). Catalysed by aspartate aminotransferase: HT586_06980.
- L-Cysteate <=> 3-Sulfopyruvate. L-Cysteate + 2-Oxoglutarate <=> 3-Sulfopyruvate + L-Glutamate (R02433, EC 2.6.1.1). Catalysed by aspartate aminotransferase: HT586_06980.
- L-Cystine => Thiocysteine. L-Cystine + H2O <=> Pyruvate + Ammonia + Thiocysteine (R02408, EC 4.4.1.1, 4.4.1.13). Catalysed by cysteine-S-conjugate beta-lyase: HT586_08995; cystathionine gamma-lyase / homocysteine desulfhydrase: HT586_11100.
- L-Serine => Dehydroalanine. L-Serine <=> Dehydroalanine + H2O (R00590, EC 4.3.1.17). Catalysed by L-serine dehydratase: sdaAB (HT586_05630), sdaAA (HT586_05635).
- O-Phospho-L-serine => L-Cysteine. O-Phospho-L-serine + Hydrogen sulfide <=> L-Cysteine + Orthophosphate (R07274, EC 2.5.1.47). Catalysed by cysteine synthase: cysK.
- L-Methionine S-oxide => L-Methionine. L-Methionine + Thioredoxin disulfide + H2O <=> L-Methionine S-oxide + Thioredoxin (R02025, EC 1.8.4.14). Catalysed by L-methionine (R)-S-oxide reductase: HT586_08815.
- (2R)-3-Sulfolactate <=> 3-Sulfopyruvate. (2R)-3-Sulfolactate + NAD+ <=> 3-Sulfopyruvate + NADH + H+ (R07136, EC 1.1.1.37). Catalysed by malate dehydrogenase: mdh (HT586_08670).

Name of this pathway: Cysteine and methionine metabolism - Macrococcoides bohemicum
KEGG pathway mboe00270
Class: Metabolism > Amino acid metabolism

[Modules complete in this genome]
- Cysteine biosynthesis, serine => cysteine (M00021)
- Methionine salvage pathway (M00034)
